Protein homeostasis > proteolysis > metallopeptidase activities > carboxypeptidase activities > M14-class carboxypeptidase (SOL)
Hordeum vulgare, MapMan bin assignment (PLAZA 5.0)

Identifier: 19.4.5.7.2
Parent bin: Protein homeostasis > proteolysis > metallopeptidase activities > carboxypeptidase activities

Genes assigned to this bin (1):
- Horvu_MOREX_7H01G088400
